Protein modification > phosphorylation > CAMK protein kinase superfamily > SNF1-related SnRK1 kinase complex > catalytic subunit alpha
Acer truncatum, MapMan bin assignment (PLAZA 5.0)

Identifier: 18.4.5.1.1
Parent bin: Protein modification > phosphorylation > CAMK protein kinase superfamily > SNF1-related SnRK1 kinase complex

Genes assigned to this bin (2):
- Atru.chr8.331
- Atru.chr8.332
